Lipoprotein biosynthesis (diacylglyceryl transfer) in Pseudoduganella ginsengisoli

Class: Protein modification. Proteins placed by automatic annotation (unreviewed entries).

Member: phosphatidylglycerol--prolipoprotein diacylglyceryl transferase (EC 2.5.1.145). Genes: lgt (GM668_00905, A0A6L6PT73), lgt (GM668_14100, A0A6L6Q104)
  L-cysteinyl-[prolipoprotein] + a 1,2-diacyl-sn-glycero-3-phospho-(1'-sn-glycerol) = an S-1,2-diacyl-sn-glyceryl-L-cysteinyl-[prolipoprotein] + sn-glycerol 1-phosphate + H(+) [RHEA:56712]
